# Lipid metabolism > glycerolipid metabolism > phosphatidylethanolamine biosynthesis

Organism: Lotus japonicus
Source: MapMan bin assignment (MapMan store resource 543)

Lipid metabolism > glycerolipid metabolism > phosphatidylethanolamine biosynthesis > CDP-ethanolamine pathway (5):
- lotjagi1g1v0200400
- lotjagi1g1v0461600
- lotjagi2g1v0286100
- lotjagi4g1v0440000
- lotjagi6g1v0355800

Lipid metabolism > glycerolipid metabolism > phosphatidylethanolamine biosynthesis > extramitochondrial phosphatidylserine decarboxylation pathway (1):
- lotjagi6g1v0355200

Lipid metabolism > glycerolipid metabolism > phosphatidylethanolamine biosynthesis > mitochondrial phosphatidylserine decarboxylation pathway (4):
lotjagi1g1v0053000, lotjagi2g1v0421700, lotjagi3g1v0288700, lotjagi4g1v0401000

Lipid metabolism > glycerolipid metabolism > phosphatidylethanolamine biosynthesis > lyso-phosphatidylethanolamine acyltransferase (LPEAT) (3):
- lotjagi1g1v0418100
- lotjagi3g1v0374500
- lotjagi5g1v0018200

Identifier: 5.2.4
Parent bin: Lipid metabolism > glycerolipid metabolism
Child terms with annotated genes: Lipid metabolism > glycerolipid metabolism > phosphatidylethanolamine biosynthesis > CDP-ethanolamine pathway (5); Lipid metabolism > glycerolipid metabolism > phosphatidylethanolamine biosynthesis > extramitochondrial phosphatidylserine decarboxylation pathway (1); Lipid metabolism > glycerolipid metabolism > phosphatidylethanolamine biosynthesis > mitochondrial phosphatidylserine decarboxylation pathway (4); Lipid metabolism > glycerolipid metabolism > phosphatidylethanolamine biosynthesis > lyso-phosphatidylethanolamine acyltransferase (LPEAT) (3)
